Tetrahydrofolate biosynthesis in Idiomarina aquatica

Class: Cofactor biosynthesis. Proteins placed by automatic annotation (unreviewed entries).

Sub-pathway: 2-amino-4-hydroxy-6-hydroxymethyl-7,8-dihydropteridine diphosphate from 7,8-dihydroneopterin triphosphate
Step 3 of 4: dihydroneopterin aldolase (EC 4.1.2.25); 7,8-dihydroneopterin epimerase (EC 5.1.99.8). Genes: DEU29_10783 (A0A4R6P7T1)
  7,8-dihydroneopterin = 6-hydroxymethyl-7,8-dihydropterin + glycolaldehyde [RHEA:10540]
  7,8-dihydroneopterin = 7,8-dihydromonapterin [RHEA:45328]

Sub-pathway: 7,8-dihydrofolate from 2-amino-4-hydroxy-6-hydroxymethyl-7,8-dihydropteridine diphosphate and 4-aminobenzoate
Step 1 of 2: dihydropteroate synthase (EC 2.5.1.15). Genes: DEU29_104108 (A0A4R6PKN7)
  (7,8-dihydropterin-6-yl)methyl diphosphate + 4-aminobenzoate = 7,8-dihydropteroate + diphosphate [RHEA:19949]
Step 2 of 2: tetrahydrofolate synthase (EC 6.3.2.17); dihydrofolate synthase (EC 6.3.2.12). Genes: DEU29_10453 (A0A4R6PMN7)
  (6S)-5,6,7,8-tetrahydrofolyl-(gamma-L-Glu)(n) + L-glutamate + ATP = (6S)-5,6,7,8-tetrahydrofolyl-(gamma-L-Glu)(n+1) + ADP + phosphate + H(+) [RHEA:10580]
  7,8-dihydropteroate + L-glutamate + ATP = 7,8-dihydrofolate + ADP + phosphate + H(+) [RHEA:23584]
  10-formyltetrahydrofolyl-(gamma-L-Glu)(n) + L-glutamate + ATP = 10-formyltetrahydrofolyl-(gamma-L-Glu)(n+1) + ADP + phosphate + H(+) [RHEA:51904]
  (6R)-5,10-methylenetetrahydrofolyl-(gamma-L-Glu)(n) + L-glutamate + ATP = (6R)-5,10-methylenetetrahydrofolyl-(gamma-L-Glu)(n+1) + ADP + phosphate + H(+) [RHEA:51912]

Sub-pathway: 5,6,7,8-tetrahydrofolate from 7,8-dihydrofolate
Step 1 of 1: dihydrofolate reductase (EC 1.5.1.3). Genes: DEU29_1025 (A0A4R6PP35)
  (6S)-5,6,7,8-tetrahydrofolate + NADP(+) = 7,8-dihydrofolate + NADPH + H(+) [RHEA:15009]

Not placed at a step:
Other members. Genes: DEU29_105122 (A0A4R6PKJ4), DEU29_10921 (A0A4V3CN48), DEU29_10782 (A0A4V3CNA2)
